Clusters of the STRING functional association network
Organism: Rhodococcus erythropolis

Mixed, incl. Glycosyl hydrolases family 39, and Glycosyl transferases group 1: AKE00341.1, AKE00463.1, AKD97549.1, AKD97815.1, AKD98360.1, AKD98766.1, AKE00849.1, AKD98767.1, AKE00850.1, AKE00851.1, AKD98930.1, AKD99043.1, AKD99044.1
Mixed, incl. Glycosyl hydrolases family 39, and Galactosidase activity: AKE00341.1, AKD98766.1, AKE00849.1, AKD98767.1, AKE00850.1, AKE00851.1
Mostly uncharacterized, incl. Helix-turn-helix, and GtrA/DPMS, transmembrane domain: AKD95404.1, AKD95542.1, AKD95543.1, AKD95565.1, AKE00338.1, AKD95627.1, AKD95677.1, AKD95678.1, AKD95679.1, AKD96314.1, AKD96628.1, AKD96700.1, AKD96754.1, AKD96832.1, AKD97329.1, AKD97330.1, AKD97331.1, AKD97332.1, AKD97997.1, AKD98037.1, AKD98201.1, AKD98509.1, AKD98510.1, AKD98511.1, espR_1, AKD98888.1, AKD99124.1, AKD99206.1, AKD99312.1, AKE00932.1, AKD99313.1, AKD99538.1
Mostly uncharacterized, incl. Helix-turn-helix, and GtrA/DPMS, transmembrane domain: AKD95404.1, AKD95565.1, AKE00338.1, AKD95627.1, AKD96628.1, AKD96700.1, AKD96754.1, AKD96832.1, AKD97329.1, AKD97330.1, AKD97331.1, AKD97332.1, AKD98037.1, AKD98201.1, AKD98509.1, AKD98510.1, AKD98511.1, espR_1, AKD99124.1, AKD99312.1, AKE00932.1, AKD99313.1
Mixed, incl. Helix-turn-helix, and Protein of unknown function (DUF998): AKD95404.1, AKD95565.1, AKE00338.1, AKD95627.1, AKD96700.1, AKD96754.1, AKD96832.1, AKD97329.1, AKD97330.1, AKD97331.1, AKD97332.1, AKD98037.1, AKD98201.1, espR_1, AKD99124.1
Mixed, incl. Helix-turn-helix, and Protein of unknown function (DUF998): AKD95565.1, AKE00338.1, AKD95627.1, AKD96754.1, AKD96832.1, AKD98201.1, espR_1, AKD99124.1
Mixed, incl. Domain of unknown function (DUF4190), and RDD family: AKD95677.1, AKD95678.1, AKD95679.1, AKD96314.1, AKD97997.1
Mixed, incl. Terpene metabolic process, and Leucine catabolic process: AKD96816.1, AKD96817.1, mmgC_4, AKD96819.1, AKE00529.1, AKE00530.1, AKD96820.1, AKD96821.1
Mixed, incl. Proteasomal protein catabolic process, and Phospholipid biosynthetic process: AKD95392.1, disA, AKD95956.1, AKD96296.1, AKD96297.1, AKD96298.1, AKD96299.1, tatA, AKD96611.1, AKD96612.1, AKE00496.1, psd, AKD96615.1, AKD96616.1, proY, AKE00665.1, AKE00668.1, AKD97623.1, AKE00669.1, AKD97624.1, pimA, AKD97626.1, pdxS, AKD97629.1, pdxT, AKD97855.1, tatC, tatA-2, AKD97858.1, AKD97859.1, pafA2, AKD97861.1, prcA2, prcB2, pup2, dop, arc, AKE00696.1, AKE00697.1, AKD97870.1, AKD97903.1, AKD97904.1, AKD97905.1, AKD97908.1, AKD97909.1, AKD97910.1, AKD97911.1, AKD97912.1, AKD97914.1, AKD98047.1, tatB, AKD98760.1, AKD98761.1, AKD98762.1, AKD98763.1, AKD98797.1, pdxH, AKD99274.1, AKD99995.1, ino1
Mixed, incl. Proteasomal protein catabolic process, and Aldehyde biosynthetic process: AKD96296.1, AKD96297.1, AKD96298.1, AKD96299.1, tatA, AKE00668.1, AKD97623.1, AKE00669.1, AKD97624.1, pimA, AKD97626.1, pdxS, AKD97629.1, pdxT, AKD97855.1, tatC, tatA-2, AKD97858.1, AKD97859.1, pafA2, AKD97861.1, prcA2, prcB2, pup2, dop, arc, AKE00696.1, AKE00697.1, AKD97870.1, tatB, AKD98760.1, AKD98761.1, AKD98762.1, AKD98763.1, AKD98797.1, pdxH, AKD99274.1
Mixed, incl. Proteasomal protein catabolic process, and TAT protein transport complex: AKD96296.1, AKD96297.1, AKD96298.1, AKD96299.1, tatA, AKD97855.1, tatC, tatA-2, AKD97858.1, AKD97859.1, pafA2, AKD97861.1, prcA2, prcB2, pup2, dop, arc, AKE00696.1, AKE00697.1, AKD97870.1, tatB, AKD98760.1, AKD98761.1, AKD98762.1, AKD98763.1, AKD99274.1
Mixed, incl. TAT protein transport complex, and Dyp-type peroxidase family: AKD96296.1, AKD96297.1, AKD96298.1, AKD96299.1, tatA, tatC, tatA-2, tatB, AKD98760.1, AKD98761.1, AKD98762.1, AKD98763.1, AKD99274.1
TAT protein transport complex: tatA, tatC, tatA-2, tatB, AKD99274.1
Proteasomal protein catabolic process, and WYL domain: AKD97855.1, AKD97858.1, AKD97859.1, pafA2, AKD97861.1, prcA2, prcB2, pup2, dop, arc
WYL domain, and Protein pupylation: AKD97855.1, AKD97858.1, AKD97859.1, pafA2, AKD97861.1
Proteasomal protein catabolic process: prcA2, prcB2, pup2, dop, arc
Mixed, incl. Aldehyde biosynthetic process, and Glycosyl transferase 4-like: AKE00668.1, AKD97623.1, AKE00669.1, AKD97624.1, pimA, AKD97626.1, pdxS, AKD97629.1, pdxT, AKD98797.1, pdxH
Mixed, incl. Glycosyl transferase 4-like, and HIT domain: AKD97623.1, AKE00669.1, AKD97624.1, pimA, AKD97626.1
Aldehyde biosynthetic process: pdxS, AKD97629.1, pdxT, AKD98797.1, pdxH
Mixed, incl. Protein of unknown function DUF881, and Inositol phosphate metabolism: AKD95392.1, disA, AKD95956.1, AKD96611.1, AKD96612.1, AKE00496.1, psd, AKD96615.1, AKD96616.1, proY, AKE00665.1, AKD97903.1, AKD97904.1, AKD97905.1, AKD97908.1, AKD97909.1, AKD97910.1, AKD97911.1, AKD97912.1, AKD97914.1, AKD98047.1, AKD99995.1, ino1
Mixed, incl. Inositol phosphate phosphatase activity, and CDP-alcohol phosphatidyltransferase activity: AKD96611.1, AKD96612.1, AKE00496.1, psd, AKD96615.1, AKD96616.1, proY, AKE00665.1, AKD97911.1, AKD98047.1, AKD99995.1, ino1
Mixed, incl. HslUV protease complex, and ATPase, AAA-type, conserved site: AKD96611.1, AKD96612.1, AKE00496.1, psd, AKD96615.1, AKD96616.1
Inositol phosphate phosphatase activity, and Ether lipid metabolism: AKE00665.1, AKD97911.1, AKD98047.1, AKD99995.1, ino1
Mixed, incl. Protein of unknown function DUF881, and MerR-type HTH domain: AKD95392.1, disA, AKD95956.1, AKD97903.1, AKD97904.1, AKD97905.1, AKD97908.1, AKD97909.1, AKD97910.1, AKD97912.1, AKD97914.1
Protein of unknown function DUF881, and NUDIX domain: AKD95392.1, AKD97908.1, AKD97909.1, AKD97910.1, AKD97912.1
Tetrapyrrole biosynthetic process, and Cytochrome complex assembly: hemA, hemC, nasF_1, AKD96726.1, hemL, gpmB, AKD96746.1, AKD96747.1, AKD96748.1, AKD96749.1, AKE00516.1, AKD97179.1, AKD97180.1, AKD97232.1, AKD97233.1, AKD97234.1, cobQ, AKD97401.1, AKD97402.1, yjcF, AKD97404.1, AKD97405.1, cobB, AKD97407.1, AKD97408.1, AKD97409.1, guaB_3, selO, hemE, AKD97607.1, AKD97608.1, hemH, cobN, cobH, AKD97835.1, AKD97843.1, AKD97848.1, cobM, AKD97850.1, AKD98185.1, cobT, cobS, AKD98224.1, AKD98225.1, AKD98226.1, AKD98227.1, AKD98229.1, cobD, AKD98299.1, AKD98429.1, AKD98677.1, AKD98909.1, AKD99704.1
Porphyrin and chlorophyll metabolism, and Cytochrome complex assembly: hemA, hemC, nasF_1, AKD96726.1, hemL, gpmB, AKD96746.1, AKD96747.1, AKD96748.1, AKD96749.1, AKE00516.1, AKD97179.1, AKD97180.1, cobQ, AKD97404.1, AKD97405.1, cobB, AKD97407.1, AKD97408.1, hemE, AKD97607.1, AKD97608.1, hemH, cobN, cobH, AKD97835.1, AKD97843.1, AKD97848.1, cobM, AKD97850.1, AKD98185.1, cobT, cobS, AKD98224.1, AKD98225.1, AKD98226.1, AKD98227.1, AKD98229.1, cobD, AKD98299.1, AKD98429.1, AKD98677.1, AKD98909.1, AKD99704.1
Cobalamin metabolic process, and AAA domain: cobQ, AKD97404.1, AKD97405.1, cobB, AKD97407.1, cobN, cobH, AKD97835.1, AKD97848.1, cobM, AKD97850.1, AKD98185.1, cobT, cobS, AKD98224.1, AKD98225.1, AKD98226.1, AKD98227.1, AKD98229.1, cobD, AKD98429.1, AKD98909.1, AKD99704.1
Cobalamin metabolic process: cobQ, AKD97404.1, AKD97405.1, cobB, AKD97407.1, cobN, cobH, AKD97835.1, AKD97848.1, cobM, AKD97850.1, AKD98185.1, cobT, cobS, cobD, AKD98429.1, AKD98909.1, AKD99704.1
Cobalamin metabolic process: AKD97404.1, AKD97405.1, cobB, AKD97407.1, cobN, cobH, AKD97835.1, AKD97848.1, cobM, AKD97850.1, AKD98909.1
Tetrapyrrole (Corrin/Porphyrin) Methylases, and Cobalamin metabolic process: cobH, AKD97835.1, AKD97848.1, cobM, AKD97850.1, AKD98909.1
Cobalamin biosynthesis, and Cobinamide phosphate guanylyltransferase activity: cobQ, AKD98185.1, cobT, cobS, cobD, AKD98429.1, AKD99704.1
Mixed, incl. Blockage of phagosome acidification, and RNA-DNA hybrid ribonuclease activity: AKD98224.1, AKD98225.1, AKD98226.1, AKD98227.1, AKD98229.1
Porphyrin-containing compound biosynthetic process, and Cytochrome complex assembly: hemA, hemC, nasF_1, AKD96726.1, hemL, gpmB, AKD96746.1, AKD96747.1, AKD96748.1, AKD96749.1, AKE00516.1, AKD97179.1, AKD97180.1, AKD97408.1, hemE, AKD97607.1, AKD97608.1, hemH, AKD97843.1, AKD98299.1, AKD98677.1
Heme biosynthetic process, and Uroporphyrinogen-III synthase HemD: hemA, hemC, nasF_1, AKD96726.1, hemL, AKD97179.1, AKD97180.1, AKD97408.1, hemE, AKD97607.1, AKD97608.1, hemH, AKD98299.1, AKD98677.1
Protoporphyrinogen IX metabolic process: hemA, hemC, nasF_1, AKD96726.1, hemL
Mixed, incl. Acyl-CoA thioesterase, and HxlR-like helix-turn-helix: AKD99319.1, AKD99320.1, AKD99324.1, AKD99325.1, AKD99326.1
CbiX, and Uroporphyrinogen III metabolic process: AKD97179.1, AKD97180.1, AKD97408.1, AKD98299.1, AKD98677.1
Cytochrome complex assembly, and Histidine phosphatase superfamily: gpmB, AKD96746.1, AKD96747.1, AKD96748.1, AKD96749.1
Mixed, incl. Serine aminopeptidase, S33, and UDP-N-acetylglucosamine metabolic process: AKD97401.1, AKD97402.1, yjcF, AKD97409.1, guaB_3, selO
